A KEGG organism pathway
Organism: Bergeyella porcorum (Prokaryotes > Bacteria > Bacteroidota > Bergeyella)
The steps and any description are KEGG's general ones. This genome's genes are matched to them by orthology.

## Genes
  dnaQ (BPO_1158): DNA polymerase III subunit epsilon [K02342; EC 2.7.7.7]
  dnaQ (BPO_0679): DNA polymerase III, epsilon subunit related 3'-5' exonuclease [K02342; EC 2.7.7.7]
  dnaE (BPO_0503): DNA polymerase III subunit alpha [K02337; EC 2.7.7.7]
  dnaX (BPO_0348): DNA polymerase III, subunit gamma and tau [K02343; EC 2.7.7.7]
  holB (BPO_0513): DNA polymerase III subunit delta' [K02341; EC 2.7.7.7]
  holA (BPO_0141): DNA polymerase III subunit delta [K02340; EC 2.7.7.7]
  dnaN (BPO_2289): DNA polymerase III subunit beta [K02338; EC 2.7.7.7]
  dnaB (BPO_1760): replicative DNA helicase [K02314; EC 5.6.2.3]
  dnaB (BPO_0507): replicative DNA helicase [K02314; EC 5.6.2.3]
  dnaG (BPO_2207): DNA primase [K02316; EC 2.7.7.101]
  rnhA (BPO_1758): Ribonuclease HI [K03469; EC 3.1.26.4]
  rnhB (BPO_2346): ribonuclease HII [K03470; EC 3.1.26.4]
  polA (BPO_0039): DNA polymerase I [K02335; EC 2.7.7.7]
  BPO_0110: DNA ligase (NAD+) [K01972; EC 6.5.1.2]

Name of this pathway: DNA replication - Bergeyella porcorum
KEGG pathway bpor03030
Class: Genetic Information Processing > Replication and repair

A complex network of interacting proteins and enzymes is required for DNA replication. Generally, DNA replication follows a multistep enzymatic pathway. At the DNA replication fork, a DNA helicase (DnaB or MCM complex) precedes the DNA synthetic machinery and unwinds the duplex parental DNA in cooperation with the SSB or RPA. On the leading strand, replication occurs continuously in a 5 to 3 direction, whereas on the lagging strand, DNA replication occurs discontinuously by synthesis and joining of short Okazaki fragments. In prokaryotes, the leading strand replication apparatus consists of a DNA polymerase (pol III core), a sliding clamp (beta), and a clamp loader (gamma delta complex). The DNA primase (DnaG) is needed to form RNA primers. Normally, during replication of the lagging-strand DNA template, an RNA primer is removed either by an RNase H or by the 5 to 3 exonuclease activity of DNA pol I, and the DNA ligase joins the Okazaki fragments. In eukaryotes, three DNA polymerases (alpha, delta, and epsilon) have been identified. DNA primase forms a permanent complex with DNA polymerase alpha. PCNA and RFC function as a clamp and a clamp loader. FEN 1 and RNase H1 remove the RNA from the Okazaki fragments and DNA ligase I joins the DNA.
